Pathway: Nucleocytoplasmic transport - Branchiostoma floridae (Florida lancelet)
KEGG pathway bfo03013
Organism: Branchiostoma floridae (Florida lancelet) (Eukaryotes > Animals > other Chordates > Cephalochordates)
Genes are placed on KEGG's reference pathway by orthology. The organism may not use every step.
Class: Genetic Information Processing > Translation

Genes:
* 118424356: aladin-like [K14320]
* 118429623: nucleoporin GLE1-like [K18723]
* 118430872: ATP-dependent RNA helicase DDX19B-like [K18655; EC 5.6.2.7]
* 118417093: mRNA export factor-like [K14298]
* 118419408: nuclear pore complex protein Nup98-Nup96-like [K14297]
* 118408632: nuclear pore complex protein Nup214-like isoform X1 [K14317]
* 118426666: nucleoporin 88-like [K14318]
* 118426827: E3 SUMO-protein ligase RanBP2-like isoform X1 [K12172; EC 2.3.2.-]
* 118420252: ran GTPase-activating protein 1-like [K14319]
* 118429257: SUMO-conjugating enzyme UBC9-B [K10577]
* 118407771: small ubiquitin-related modifier 1-like [K12160]
* 118419188: small ubiquitin-related modifier 3-like [K12160]
* 118424096: small ubiquitin-related modifier 1-like [K12160]
* 118413035: nuclear pore complex protein Nup160-like [K14303]
* 118429056: nuclear pore complex protein Nup85-like [K14304]
* 118416036: protein SEC13 homolog [K14004]
* 118412946: nuclear pore complex protein Nup107-like [K14301]
* 118427583: nuclear pore complex protein Nup133-like [K14300]
* 118427239: nucleoporin SEH1-like [K14299]
* 118422302: nucleoporin Nup43-like [K14305]
* 118407240: nucleoporin Nup37-like [K14302]
* 118430825: protein ELYS-like [K25129]
* 118419959: nuclear pore glycoprotein p62-like isoform X1 [K14306]
* 118418812: nucleoporin p58/p45-like [K14307]
* 118419495: nucleoporin p54-like [K14308]
* 118419605: nucleoporin p54-like [K14308]
* 118407157: nuclear pore complex protein Nup205-like [K14310]
* 118432547: nuclear pore complex protein Nup155-like [K14312]
* 118417503: nuclear pore complex protein Nup93-like isoform X1 [K14309]
* 118427038: nucleoporin NUP35-like [K14313]
* 118426276: nucleoporin NDC1-like [K14315]
* 118406540: nuclear pore membrane glycoprotein 210-like [K14314]
* 118430753: nuclear pore complex protein DDB_G0274915-like [K14316]
* 118419073: transmembrane protein 33-like [K20724]
* 118405224: nucleoprotein TPR-like [K09291]
* 118408292: nuclear pore complex protein Nup153-like isoform X1 [K14296]
* 118431518: importin subunit alpha-1-like [K15043]
* 118422718: importin subunit alpha-1-like [K15043]
* 118427218: importin subunit alpha-3-like [K23583]
* 118422650: importin subunit alpha-7-like isoform X1 [K15042]
* 118406187: importin subunit beta-1-like isoform X1 [K14293]
* 118431865: transportin-1-like isoform X1 [K18752]
* 118406861: transportin-3-like isoform X1 [K15436]
* 118418453: importin-4-like [K20221]
* 118427366: LOW QUALITY PROTEIN: importin-5-like [K20222]
* 118414030: importin-7-like isoform X1 [K20223]
* 118415555: importin-9-like [K20224]
* 118409918: importin-11-like isoform X1 [K25201]
* 118431647: importin-13-like [K25202]
* 118409843: snurportin-1-like [K13151]
* 118429616: exportin-1-like isoform X1 [K14290]
* 118405732: exportin-2-like [K18423]
* 118408007: exportin-4-like [K25203]
* 118409661: exportin-5-like [K14289]
* 118428750: exportin-6-like [K25204]
* 118413141: exportin-7-like isoform X1 [K18460]
* 118426421: GTP-binding nuclear protein Ran [K07936]
* 118404505: LOW QUALITY PROTEIN: elongation factor 1-alpha-like [K03231]
* 118404506: elongation factor 1-alpha [K03231]
* 118417051: elongation factor 1-alpha 1-like isoform X1 [K03231]
* 118419888: elongation factor 1-alpha-like [K03231]
* 118409769: phosphorylated adapter RNA export protein-like isoform X1 [K14291]
* 118409608: nuclear cap-binding protein subunit 1-A-like isoform X1 [K12882]
* 118427503: nuclear cap-binding protein subunit 2-like [K12883]
* 118424287: 60S ribosomal export protein NMD3-like [K07562]
* 118427605: RNA-binding protein 8A-like [K12876]
* 118432045: protein mago nashi homolog [K12877]
* 118417124: protein CASC3-like [K14323]
* 118423850: eukaryotic initiation factor 4A-III [K13025; EC 5.6.2.7]
* 118418015: apoptotic chromatin condensation inducer in the nucleus-like isoform X1 [K12875]
* 118432695: histone deacetylase complex subunit SAP18-like [K14324]
* 118429094: LOW QUALITY PROTEIN: RNA-binding protein with serine-rich domain 1-A-like [K14325]
* 118422572: pinin-like [K13114]
* 118429269: THO complex subunit 4-like [K12881]
* 118409889: regulator of nonsense transcripts 1-like isoform X1 [K14326; EC 5.6.2.5, 5.6.2.3]
* 118415718: regulator of nonsense transcripts 2-like isoform X1 [K14327]
* 118428173: regulator of nonsense transcripts 3B-like [K14328]
* 118427773: uncharacterized protein LOC118427773 isoform X1 [K14284]
* 118422917: nuclear RNA export factor 1-like [K14284]
* 118419983: NTF2-related export protein 2-like isoform X1 [K14285]
* 118420743: spliceosome RNA helicase DDX39B [K12812; EC 5.6.2.7]
* 118422448: serine/arginine repetitive matrix protein 1-like isoform X1 [K13171]
* 118424082: partner of Y14 and mago-like isoform X1 [K14294]
* 118409655: THO complex subunit 1-like [K12878]
* 118418866: THO complex subunit 2-like [K12879]
* 118426133: THO complex subunit 5 homolog [K13174]
* 118425952: THO complex subunit 6 homolog [K13175]
* 118415247: THO complex subunit 7 homolog isoform X1 [K13176]
* 118414108: THO complex subunit 3-like [K12880]
